FAD biosynthesis in Frankia canadensis

Class: Cofactor biosynthesis. Proteins placed by automatic annotation (unreviewed entries).

Sub-pathway: FAD from FMN
Step 1 of 1: FAD synthase (EC 2.7.7.2); riboflavin kinase (EC 2.7.1.26). Genes: ribF (FRACA_30102, A0A2I2KTX3)
  FMN + ATP + H(+) = FAD + diphosphate [RHEA:17237]
  riboflavin + ATP = FMN + ADP + H(+) [RHEA:14357]
